MapMan bin: Lipid metabolism > lipid trafficking > fatty acid transporter (ABCA)
Species: Brassica rapa
Database: MapMan bin assignment (PLAZA 5.0)
Identifier: 5.8.5
Parent bin: Lipid metabolism > lipid trafficking

Genes assigned to this bin (6):
- BraA01t02909Z
- BraA01t02915Z
- BraA01t02930Z
- BraA03t13858Z
- BraA03t13860Z
- BraA06t25071Z
